RNA polymerase - Nocardioides jishulii
KEGG pathway noi03020
Organism: Nocardioides jishulii (Prokaryotes > Bacteria > Actinomycetota > Nocardioides)
Genes are placed on KEGG's reference pathway by orthology. The organism may not use every step.
Only part of this genome's gene assignments is listed here.
Class: Genetic Information Processing > Transcription

## Genes
FCL41_13330: DNA-directed RNA polymerase subunit alpha [K03040; EC 2.7.7.6]
rpoB (FCL41_14565): DNA-directed RNA polymerase subunit beta [K03043; EC 2.7.7.6]
FCL41_14560: DNA-directed RNA polymerase subunit beta' [K03046; EC 2.7.7.6]
FCL41_06995: DNA-directed RNA polymerase subunit omega [K03060; EC 2.7.7.6]
